Pathway: Phenylalanine, tyrosine and tryptophan biosynthesis - Frankia alni
KEGG pathway fal00400
Organism: Frankia alni (Prokaryotes > Bacteria > Actinomycetota > Frankia)
Derived from the reference map by orthology, which does not show that the pathway is active here.
Class: Metabolism > Amino acid metabolism

## Tryptophan biosynthesis, chorismate => tryptophan (module M00023, partly present)
1) Chorismate => Anthranilate. Chorismate + Ammonia <=> Anthranilate + Pyruvate + H2O (R00985, EC 4.1.3.27). Catalysed by anthranilate synthase component I: trpE (FRAAL4650), trpE (FRAAL4972). Alternatively: Chorismate + L-Glutamine <=> Anthranilate + Pyruvate + L-Glutamate (R00986, EC 4.1.3.27). Catalysed by anthranilate synthase component I: trpE.
2) Anthranilate <=> N-(5-Phospho-D-ribosyl)anthranilate. N-(5-Phospho-D-ribosyl)anthranilate + Diphosphate <=> Anthranilate + 5-Phospho-alpha-D-ribose 1-diphosphate (R01073, EC 2.4.2.18). Catalysed by anthranilate phosphoribosyltransferase: trpD (FRAAL5120).
3) N-(5-Phospho-D-ribosyl)anthranilate <=> 1-(2-Carboxyphenylamino)-1-deoxy-D-ribulose 5-phosphate (R03509, EC 5.3.1.24). Catalysed by phosphoribosyl isomerase A: hisA (FRAAL4977).
4) 1-(2-Carboxyphenylamino)-1-deoxy-D-ribulose 5-phosphate <=> Indoleglycerol phosphate. 1-(2-Carboxyphenylamino)-1-deoxy-D-ribulose 5-phosphate <=> Indoleglycerol phosphate + CO2 + H2O (R03508, EC 4.1.1.48). Catalysed by indole-3-glycerol phosphate synthase: trpC (FRAAL4969).
5) Indoleglycerol phosphate <=> L-Tryptophan. L-Serine + Indoleglycerol phosphate <=> L-Tryptophan + D-Glyceraldehyde 3-phosphate + H2O (R02722, EC 4.2.1.20). Catalysed by tryptophan synthase alpha chain: trpA (FRAAL4682), trpA (FRAAL4967); tryptophan synthase beta chain: trpB (FRAAL4681), trpB (FRAAL4968).

## Shikimate pathway, phosphoenolpyruvate + erythrose-4P => chorismate (module M00022, partly present)
1) Phosphoenolpyruvate + D-Erythrose 4-phosphate => 2-Dehydro-3-deoxy-D-arabino-heptonate 7-phosphate. Phosphoenolpyruvate + D-Erythrose 4-phosphate + H2O <=> 2-Dehydro-3-deoxy-D-arabino-heptonate 7-phosphate + Orthophosphate (R01826, EC 2.5.1.54). Catalysed by 3-deoxy-7-phosphoheptulonate synthase: aroF (FRAAL5083).
2) 2-Dehydro-3-deoxy-D-arabino-heptonate 7-phosphate => 3-Dehydroquinate. 2-Dehydro-3-deoxy-D-arabino-heptonate 7-phosphate <=> 3-Dehydroquinate + Orthophosphate (R03083, EC 4.2.3.4). Catalysed by 3-dehydroquinate synthase: aroB (FRAAL5245).
3) 3-Dehydroquinate <=> 3-Dehydroshikimate. Reaction R03084. No gene is listed for this step.
4) 3-Dehydroshikimate <=> Shikimate. Reaction R02413. No gene is listed for this step.
5) Shikimate => Shikimate 3-phosphate. ATP + Shikimate <=> ADP + Shikimate 3-phosphate (R02412, EC 2.7.1.71). Catalysed by shikimate kinase: FRAAL3601, aroK (FRAAL5246).
6) Shikimate 3-phosphate <=> 5-O-(1-Carboxyvinyl)-3-phosphoshikimate. Phosphoenolpyruvate + Shikimate 3-phosphate <=> Orthophosphate + 5-O-(1-Carboxyvinyl)-3-phosphoshikimate (R03460, EC 2.5.1.19). Catalysed by 3-phosphoshikimate 1-carboxyvinyltransferase: aroA (FRAAL6014).
7) 5-O-(1-Carboxyvinyl)-3-phosphoshikimate => Chorismate. 5-O-(1-Carboxyvinyl)-3-phosphoshikimate <=> Chorismate + Orthophosphate (R01714, EC 4.2.3.5). Catalysed by chorismate synthase: aroF (FRAAL5247).

## Phenylalanine biosynthesis, chorismate => phenylpyruvate => phenylalanine (module M00024, partly present)
1) Chorismate <=> Prephenate (R01715, EC 5.4.99.5). Catalysed by chorismate mutase: Hypothetical protein (FRAAL6068).
2) Prephenate => Phenylpyruvate. Prephenate <=> Phenylpyruvate + H2O + CO2 (R01373, EC 4.2.1.51). Catalysed by prephenate dehydratase: pheA (FRAAL3225), pheA (FRAAL4901).
3) Phenylpyruvate <=> L-Phenylalanine. L-Phenylalanine + 2-Oxoglutarate <=> Phenylpyruvate + L-Glutamate (R00694, EC 2.6.1.1, 2.6.1.9). Catalysed by aspartate aminotransferase: aspC (FRAAL1062); histidinol-phosphate aminotransferase: hisC (FRAAL5003).

## Tyrosine biosynthesis, chorismate => HPP => tyrosine (module M00025, partly present)
1) Chorismate <=> Prephenate. Reaction R01715 (Hypothetical protein), as in step 1 of module M00024.
2) Prephenate <=> 3-(4-Hydroxyphenyl)pyruvate. Prephenate + NAD+ <=> 3-(4-Hydroxyphenyl)pyruvate + CO2 + NADH + H+ (R01728, EC 1.3.1.12). Catalysed by prephenate dehydrogenase: FRAAL2252.
3) 3-(4-Hydroxyphenyl)pyruvate <=> L-Tyrosine. L-Tyrosine + 2-Oxoglutarate <=> 3-(4-Hydroxyphenyl)pyruvate + L-Glutamate (R00734, EC 2.6.1.1, 2.6.1.9). Catalysed by aspartate aminotransferase: aspC; histidinol-phosphate aminotransferase: hisC.

## Further reactions
  L-Arogenate => L-Phenylalanine. L-Arogenate <=> L-Phenylalanine + H2O + CO2 (R00691, EC 4.2.1.51). Catalysed by prephenate dehydratase: pheA.
  Indoleglycerol phosphate <=> Indole. Indoleglycerol phosphate <=> Indole + D-Glyceraldehyde 3-phosphate (R02340, EC 4.2.1.20). Catalysed by tryptophan synthase alpha chain: trpA; tryptophan synthase beta chain: trpB.
  Indole => L-Tryptophan. L-Serine + Indole <=> L-Tryptophan + H2O (R00674, EC 4.2.1.20). Catalysed by tryptophan synthase alpha chain: trpA; tryptophan synthase beta chain: trpB.
